Flavone and flavonol biosynthesis - Glycine max (soybean)
KEGG pathway gmx00944
Organism: Glycine max (soybean) (Eukaryotes > Plants > Eudicots > Pea family)
The steps and any description are KEGG's general ones. This genome's genes are matched to them by orthology.
Class: Metabolism > Biosynthesis of other secondary metabolites

Flavones and flavonols (3-hydroxyflavones) are common flavonoids in the plant kingdom. They are synthesized as part of the flavonoid modification pathways in aglycone and glucoside forms.

[Reactions]
  Apigenin 7-O-[beta-D-apiosyl-(1->2)-beta-D-glucoside] => Malonylapiin. Malonyl-CoA + Apigenin 7-O-[beta-D-apiosyl-(1->2)-beta-D-glucoside] <=> CoA + Malonylapiin (R04618, EC 2.3.1.115). Catalysed by isoflavone 7-O-glucoside-6''-O-malonyltransferase: AT133 (100127365), IF7MaT (100127426).
  Apigenin => Luteolin. Apigenin + [Reduced NADPH---hemoprotein reductase] + Oxygen <=> Luteolin + [Oxidized NADPH---hemoprotein reductase] + H2O (R06537, EC 1.14.14.81, 1.14.14.82). Catalysed by flavonoid 3'-monooxygenase: 100777999, 100778531, 100779588, 100807293, SF3'H1 (547475); flavonoid 3',5'-hydroxylase: W1 (547705).
  Luteolin => Chrysoeriol. S-Adenosyl-L-methionine + Luteolin <=> S-Adenosyl-L-homocysteine + Chrysoeriol (R03587, EC 2.1.1.42). Catalysed by caffeic acid 3-O-methyltransferase / acetylserotonin O-methyltransferase / flavone 3'-O-methyltransferase: 100777636, 100780100, 100788873, 100803633, IMT1 (100805999), 100806525.
  Kaempferol => Quercetin. Kaempferol + [Reduced NADPH---hemoprotein reductase] + Oxygen <=> Quercetin + [Oxidized NADPH---hemoprotein reductase] + H2O (R06538, EC 1.14.14.81, 1.14.14.82). Catalysed by flavonoid 3'-monooxygenase: 100777999, 100778531, 100779588, 100807293, SF3'H1; flavonoid 3',5'-hydroxylase: W1.
  Isoquercitrin => Rutin. Isoquercitrin + UDP-L-rhamnose <=> Rutin + UDP (R04900, EC 2.4.1.159). Catalysed by flavonol-3-O-glucoside L-rhamnosyltransferase: FG1 (100818062), UGT79A6 (100819964).
  Isoquercitrin => Quercetin 3-O-beta-D-glucosyl-(1->2)-beta-D-glucoside. Isoquercitrin + UDP-glucose <=> Quercetin 3-O-beta-D-glucosyl-(1->2)-beta-D-glucoside + UDP (R06812, EC 2.4.1.239). Catalysed by flavonol-3-O-glucoside/galactoside glucosyltransferase: 100780270, FG3 (100787444), 100791363, 100807403, 100807938, 100808439, 100808470, 100813643, 100820538.
  Quercetin => Myricetin. Quercetin + [Reduced NADPH---hemoprotein reductase] + Oxygen <=> Myricetin + [Oxidized NADPH---hemoprotein reductase] + H2O (R10258, EC 1.14.14.81). Catalysed by flavonoid 3',5'-hydroxylase: W1.
  Kaempferol 3-O-glucoside => Kaempferol 3-O-beta-D-glucosyl-(1->2)-beta-D-glucoside. Kaempferol 3-O-glucoside + UDP-glucose <=> Kaempferol 3-O-beta-D-glucosyl-(1->2)-beta-D-glucoside + UDP (R06804, EC 2.4.1.239). Catalysed by flavonol-3-O-glucoside/galactoside glucosyltransferase: 100780270, FG3, 100791363, 100807403, 100807938, 100808439, 100808470, 100813643, 100820538.
  Kaempferol 3-O-glucoside => Kaempferol-3-O-rutinoside. Kaempferol 3-O-glucoside + UDP-L-rhamnose <=> Kaempferol-3-O-rutinoside + UDP (R12046, EC 2.4.1.159). Catalysed by flavonol-3-O-glucoside L-rhamnosyltransferase: FG1, UGT79A6.
  Kaempferol-3-O-galactoside => Kaempferol 3-O-beta-D-glucosylgalactoside. Kaempferol-3-O-galactoside + UDP-glucose <=> Kaempferol 3-O-beta-D-glucosylgalactoside + UDP (R08128, EC 2.4.1.-). Catalysed by flavonol-3-O-glucoside/galactoside glucosyltransferase: 100780270, FG3, 100791363, 100807403, 100807938, 100808439, 100808470, 100813643, 100820538.
